Organism: Denitrobacterium detoxificans NPOH1, genome GCF_001643775.1 (Actinomycetota); 8 of 12 orthologous groups of one pathway present.

- ModA, ABC-type molybdate transport system, periplasmic component (COG0725): AAY81_RS02210 (WP_066660829.1, 301 aa), AAY81_RS08065 (WP_066663744.1, 283 aa)
- ModB, ABC-type molybdate transport system, permease component (COG4149): AAY81_RS02215 (WP_240480611.1, 454 aa)
- MoaA, GTP 3',8-cyclase MoaA (COG2896; EC 4.1.99.22): AAY81_RS02225 (WP_066660834.1, 337 aa)
- MoaC, Molybdenum cofactor biosynthesis enzyme MoaC (COG0315; EC 4.6.1.17): AAY81_RS02230 (WP_143117363.1, 163 aa)
- MobA, Molybdopterin-guanine dinucleotide biosynthesis protein A (COG0746; EC 2.7.7.77): AAY81_RS08365 (WP_082867938.1, 431 aa)
- MobB, Molybdopterin-guanine dinucleotide biosynthesis adapter protein (COG1763): AAY81_RS08365 (WP_082867938.1, 431 aa)
- MoeA, Molybdopterin Mo-transferase (COG0303; EC 2.10.1.1): AAY81_RS08825 (WP_066664115.1, 417 aa)
- MoaB, Molybdopterin adenylyltransferase MoaB/MogA (COG0521; EC 2.7.7.75): AAY81_RS08830 (WP_082867959.1, 186 aa)
Not found in this genome: ModC (COG4148), MoaE (COG0314), MoaD (COG1977), ThiF (COG0476)

Pathway or system: Molybdopterin biosynthesis.
